# Protein homeostasis > ubiquitin-proteasome system > ubiquitin-fold protein conjugation > ubiquitin conjugation (ubiquitylation) > polyubiquitination > Ubc13-Uev1 conjugating E2 complex > component Ubc13

Organism: Malus domestica
Source: MapMan bin assignment (PLAZA 5.0)

Genes assigned to this bin (5):
- MD07G1195500
- MD00G1137800
- MD02G1182900
- MD11G1144800
- MD01G1125800

Identifier: 19.2.2.1.5.1.1
Parent bin: Protein homeostasis > ubiquitin-proteasome system > ubiquitin-fold protein conjugation > ubiquitin conjugation (ubiquitylation) > polyubiquitination > Ubc13-Uev1 conjugating E2 complex
